Myo-inositol biosynthesis in Eulacestoma nigropectus

Class: Polyol metabolism. Proteins placed by automatic annotation (unreviewed entries).

Sub-pathway: myo-inositol from D-glucose 6-phosphate
Step 1 of 2: inositol-3-phosphate synthase (EC 5.5.1.4). Genes: Isyna1a (EULNIG_R15415, A0A7K8CW16)
  D-glucose 6-phosphate = 1D-myo-inositol 3-phosphate [RHEA:10716]
Step 2 of 2: inositol-phosphate phosphatase (EC 3.1.3.25). Genes: Impa2 (EULNIG_R02091, A0A7K8DMD9)
  a myo-inositol phosphate + H2O = myo-inositol + phosphate [RHEA:24056]

Not placed at a step:
Other members. Genes: Impa1 (EULNIG_R10483, A0A7K8DL33)
